Pathway: Mismatch repair - Zhouia spongiae
KEGG pathway zsp03430
Organism: Zhouia spongiae (Prokaryotes > Bacteria > Bacteroidota > Zhouia)
Projected from a reference pathway through KEGG orthologs, so not all of it need apply to this organism.
Class: Genetic Information Processing > Replication and repair

DNA mismatch repair (MMR) is a highly conserved biological pathway that plays a key role in maintaining genomic stability. MMR corrects DNA mismatches generated during DNA replication, thereby preventing mutations from becoming permanent in dividing cells. MMR also suppresses homologous recombination and was recently shown to play a role in DNA damage signaling. Defects in MMR are associated with genome-wide instability, predisposition to certain types of cancer including HNPCC, resistance to certain chemotherapeutic agents, and abnormalities in meiosis and sterility in mammalian systems. The Escherichia coli MMR pathway has been extensively studied and is well characterized. In E. coli, the mismatch-activated MutS-MutL-ATP complex licenses MutH to incise the nearest unmethylated GATC sequence. UvrD and an exonuclease generate a gap. This gap is filled by pol III and DNA ligase. The GATC sites are then methylated by Dam. Several human MMR proteins have been identified based on their homology to E. coli MMR proteins. These include human homologs of MutS and MutL. Although E. coli MutS and MutL proteins are homodimers, human MutS and MutL homologs are heterodimers. The role of hemimethylated dGATC sites as a signal for strand discrimination is not conserved from E. coli to human. Human MMR is presumed to be nick-directed in vivo, and is thought to discriminate daughter and template strands using a strand-specific nick.

Genes:
mutS (MQE36_02450): DNA mismatch repair protein MutS [K03555]
MQE36_13450: DNA mismatch repair protein MutS [K07456]
mutL (MQE36_00325): DNA mismatch repair endonuclease MutL [K03572]
MQE36_13945: UvrD-helicase domain-containing protein [K03657; EC 5.6.2.4]
recJ (MQE36_05985): single-stranded-DNA-specific exonuclease RecJ [K07462; EC 3.1.-.-]
ssb (MQE36_03420): single-stranded DNA-binding protein [K03111]
ssb (MQE36_04160): single-stranded DNA-binding protein [K03111]
ssb (MQE36_06950): single-stranded DNA-binding protein [K03111]
ssb (MQE36_14695): single-stranded DNA-binding protein [K03111]
dnaE (MQE36_06710): DNA polymerase III subunit alpha [K02337; EC 2.7.7.7]
dnaN (MQE36_11810): DNA polymerase III subunit beta [K02338; EC 2.7.7.7]
MQE36_16470: DNA polymerase III subunit gamma/tau [K02343; EC 2.7.7.7]
holA (MQE36_13920): DNA polymerase III subunit delta [K02340; EC 2.7.7.7]
MQE36_05110: DNA polymerase III subunit delta' [K02341; EC 2.7.7.7]
MQE36_00695: 3'-5' exonuclease [K02342; EC 2.7.7.7]
MQE36_14145: GIY-YIG nuclease family protein [K02342; EC 2.7.7.7]
MQE36_15310: 3'-5' exonuclease [K02342; EC 2.7.7.7]
MQE36_15615: GIY-YIG nuclease family protein [K02342; EC 2.7.7.7]
ligA (MQE36_14240): NAD-dependent DNA ligase LigA [K01972; EC 6.5.1.2]
